Selenocysteinyl-tRNA(Sec) biosynthesis in Pseudarthrobacter phenanthrenivorans Sphe3

Class: Aminoacyl-tRNA biosynthesis. Proteins placed by automatic annotation (unreviewed entries).

Sub-pathway: L-seryl-tRNA(Sec) from L-serine and tRNA(Sec)
Step 1 of 1: serine--tRNA ligase (EC 6.1.1.11). Genes: serS (Asphe3_02750, F0M7U0)
  tRNA(Ser) + L-serine + ATP = L-seryl-tRNA(Ser) + AMP + diphosphate + H(+) [RHEA:12292]
  tRNA(Sec) + L-serine + ATP = L-seryl-tRNA(Sec) + AMP + diphosphate + H(+) [RHEA:42580]
